Purine nucleoside salvage in Cohnella cholangitidis

Class: Purine metabolism. Proteins placed by automatic annotation (unreviewed entries).

Member: purine-nucleoside phosphorylase (EC 2.4.2.1). Genes: FPL14_23830 (A0A7G5C3S6), FPL14_26440 (A0A7G5C525)
  a purine 2'-deoxy-D-ribonucleoside + phosphate = a purine nucleobase + 2-deoxy-alpha-D-ribose 1-phosphate [RHEA:36431]
